A KEGG organism pathway
Organism: Globicephala melas (long-finned pilot whale) (Eukaryotes > Animals > Mammals > Artiodactyla)
Derived from the reference map by orthology, which does not show that the pathway is active here.

[Interactions and regulation (reference wiring, genes placed by orthology)]
- PTH1R activates GNAS/138842343 [GNAS].
- GNAS/138842343 [GNAS] activates ADCY6/ADCY9.
- ADCY6/ADCY9 activates 3',5'-Cyclic AMP.
- 3',5'-Cyclic AMP activates PRKACB/PRKACA.
- Calcitriol binds VDR.
- VDR induces expression of CALB1 and SLC8A3/SLC8A1/SLC8A2.
- Estradiol-17beta binds ESR1.
- ESR1 induces expression of CALB1, ATP2B2 group (ATP2B2, ATP2B3, ATP2B1, ATP2B4) and SLC8A3/SLC8A1/SLC8A2.
- KL activates ATP1A1 group (ATP1A1, ATP1A3, ATP1B4, ATP1B2, ATP1B3, ATP1B1, 115844665 [ATP1A], 115862686 [ATP1A]).
- ATP1A1 group indirectly activates SLC8A3/SLC8A1/SLC8A2.
- KLK1 activates BDKRB2.
- BDKRB2 activates GNAQ.
- GNAQ activates PLCB3 group (PLCB3, PLCB2, PLCB4, PLCB1).
- PLCB3 group activates Diacylglycerol.
- Diacylglycerol activates PRKCA/PRKCB/PRKCG.
- Calcium cation binds CALB1.
- Calcium cation dissociates from CALB1.

[Genes]
- KLK1 (115849023): tissue kallikrein [K01325; EC 3.4.21.35]
- DNM1 (115854427): (RefSeq) dynamin-1 isoform X3 [K01528; EC 3.6.5.5]
- DNM3 (115863044): (RefSeq) dynamin-3 isoform X6 [K01528; EC 3.6.5.5]
- 115844665: sodium/potassium-transporting ATPase subunit alpha [K01539; EC 7.2.2.13]
- ATP1A1 (115859798): sodium/potassium-transporting ATPase subunit alpha [K01539; EC 7.2.2.13]
- 115862686: sodium/potassium-transporting ATPase subunit alpha [K01539; EC 7.2.2.13]
- ATP1A3 (132594066): sodium/potassium-transporting ATPase subunit alpha [K01539; EC 7.2.2.13]
- ATP1B4 (115846301): sodium/potassium-transporting ATPase subunit beta [K01540]
- ATP1B2 (115855877): sodium/potassium-transporting ATPase subunit beta [K01540]
- ATP1B3 (115862018): sodium/potassium-transporting ATPase subunit beta [K01540]
- ATP1B1 (115863076): sodium/potassium-transporting ATPase subunit beta [K01540]
- PRKCA (115842743): (RefSeq) protein kinase C alpha type [K02677; EC 2.7.11.13]
- BDKRB2 (115867267): bradykinin receptor B2 [K03916]
- PRKACB (115858306): protein kinase A [K04345; EC 2.7.11.11]
- PRKACA (115865255): protein kinase A [K04345; EC 2.7.11.11]
- PTH1R (115846541): parathyroid hormone receptor 1 [K04585]
- GNAS (115844532): guanine nucleotide-binding protein G(s) subunit alpha [K04632]
- 138842343: guanine nucleotide-binding protein G(s) subunit alpha [K04632]
- GNAQ (115863786): guanine nucleotide-binding protein G(q) subunit alpha [K04634]
- CLTA (115867851): (RefSeq) clathrin light chain A isoform X9 [K04644]
- CLTB (115847232): (RefSeq) clathrin light chain B isoform X2 [K04645]
- CLTC (115866352): (RefSeq) clathrin heavy chain 1 isoform X1 [K04646]
- SLC8A3 (115852048): (RefSeq) sodium\/calcium exchanger 3 isoform X5 [K05849]
- SLC8A1 (115854091): (RefSeq) sodium\/calcium exchanger 1 isoform X3 [K05849]
- SLC8A2 (115862239): (RefSeq) sodium\/calcium exchanger 2 isoform X1 [K05849]
- ATP2B2 (115844082): P-type Ca2+ transporter type 2B [K05850; EC 7.2.2.10]
- ATP2B3 (115849293): P-type Ca2+ transporter type 2B [K05850; EC 7.2.2.10]
- ATP2B1 (115853045): P-type Ca2+ transporter type 2B [K05850; EC 7.2.2.10]
- ATP2B4 (115861716): P-type Ca2+ transporter type 2B [K05850; EC 7.2.2.10]
- PLCB3 (115840589): (RefSeq) 1-phosphatidylinositol 4,5-bisphosphate phosphodiesterase beta-3 [K05858; EC 3.1.4.11]
- PLCB2 (115845249): (RefSeq) 1-phosphatidylinositol 4,5-bisphosphate phosphodiesterase beta-2 isoform X1 [K05858; EC 3.1.4.11]
- PLCB4 (115861605): (RefSeq) 1-phosphatidylinositol 4,5-bisphosphate phosphodiesterase beta-4 isoform X1 [K05858; EC 3.1.4.11]
- PLCB1 (115861608): (RefSeq) 1-phosphatidylinositol 4,5-bisphosphate phosphodiesterase beta-1 isoform X1 [K05858; EC 3.1.4.11]
- RAB11A (115862901): (RefSeq) ras-related protein Rab-11A [K07904]
- ADCY6 (115841380): adenylate cyclase 6 [K08046; EC 4.6.1.1]
- ADCY9 (115848149): adenylate cyclase 9 [K08049; EC 4.6.1.1]
- VDR (115841395): vitamin D3 receptor [K08539]
- ESR1 (115851321): estrogen receptor alpha [K08550]
- AP2A1 (115849030): (RefSeq) AP-2 complex subunit alpha-1 isoform X3 [K11824]
- AP2A2 (115849539): (RefSeq) AP-2 complex subunit alpha-2 isoform X3 [K11824]
- AP2B1 (115850014): (RefSeq) AP-2 complex subunit beta isoform X1 [K11825]
- AP2M1 (115856122): (RefSeq) AP-2 complex subunit mu [K11826]
- AP2S1 (115862256): (RefSeq) AP-2 complex subunit sigma [K11827]
- KL (115866722): klotho [K14756; EC 3.2.1.31]
- CALB1 (115856516): calbindin [K14757]
- PRKCB (115861107): classical protein kinase C beta type [K19662; EC 2.7.11.13]
- PRKCG (115847731): classical protein kinase C gamma type [K19663; EC 2.7.11.13]
- DNM2 (115865202): (RefSeq) dynamin-2 isoform X3 [K23484; EC 3.6.5.5]

This pathway is Endocrine and other factor-regulated calcium reabsorption - Globicephala melas (long-finned pilot whale).
KEGG pathway gmf04961
Class: Organismal Systems > Excretory system
